Nitrogen metabolism in Phytophthora cactorum

Class: Energy metabolism. Proteins placed by automatic annotation (unreviewed entries).

Other members. Genes: PC110_g18780 (A0A329RM70)
